Biotin biosynthesis in Leadbettera azotonutricia ZAS-9

Genome GCF_000214355.1 (Spirochaetota); 3 of 8 orthologous groups present.

- UbiE, Ubiquinone/menaquinone biosynthesis C-methylase UbiE/MenG (COG2226): TREAZ_RS00885 (WP_015709897.1, 221 aa), TREAZ_RS04055 (WP_015710543.1, 213 aa), TREAZ_RS09720 (WP_083820281.1, 261 aa)
- BioB, Biotin synthase (COG0502; EC 2.8.1.6): TREAZ_RS02885 (WP_015710299.1, 406 aa), TREAZ_RS14150 (WP_015712571.1, 340 aa)
- BirA2, Biotin-protein ligase (COG0340; EC 6.3.4.15): TREAZ_RS08865 (WP_015711500.1, 339 aa), TREAZ_RS10685 (WP_043923052.1, 254 aa)
Not found in this genome: CypX (COG2124), BioW (COG1424), BioF (COG0156), BioA (COG0161), BioD (COG0132)
